A KEGG organism pathway
Organism: Paraburkholderia fungorum (Prokaryotes > Bacteria > Betaproteobacteria > Paraburkholderia)
Derived from the reference map by orthology, which does not show that the pathway is active here.

Reaction sequence 1
1. L-Aspartate => Iminoaspartate. L-Aspartate + Oxygen <=> Iminoaspartate + Hydrogen peroxide (R00481, EC 1.4.3.16). Catalysed by L-aspartate oxidase: nadB (OI25_2272). Alternatively: L-Aspartate + NAD+ <=> Iminoaspartate + NADH + H+ (R07410, EC 1.4.1.21). Catalysed by aspartate dehydrogenase: OI25_5072, OI25_5516. Alternatively: L-Aspartate + NADP+ <=> Iminoaspartate + NADPH + H+ (R07407, EC 1.4.1.21). Catalysed by aspartate dehydrogenase: OI25_5072, OI25_5516.
2. Iminoaspartate => Quinolinate. Quinolinate + 2 H2O + Orthophosphate <=> Iminoaspartate + Glycerone phosphate (R04292, EC 2.5.1.72). Catalysed by quinolinate synthase: nadA (OI25_2270).
3. Quinolinate => Nicotinate D-ribonucleotide. Nicotinate D-ribonucleotide + Diphosphate + CO2 <=> Quinolinate + 5-Phospho-alpha-D-ribose 1-diphosphate (R03348, EC 2.4.2.19). Catalysed by nicotinate-nucleotide pyrophosphorylase (carboxylating): nadC (OI25_2271).
4. Nicotinate D-ribonucleotide <=> Deamino-NAD+. ATP + Nicotinate D-ribonucleotide <=> Diphosphate + Deamino-NAD+ (R03005, EC 2.7.7.18). Catalysed by nicotinate-nucleotide adenylyltransferase: OI25_480.
5. Deamino-NAD+ => NAD+. ATP + Deamino-NAD+ + Ammonia <=> AMP + Diphosphate + NAD+ (R00189, EC 6.3.1.5). Catalysed by NAD+ synthase: nadE (OI25_4339). Alternatively: ATP + Deamino-NAD+ + L-Glutamine + H2O <=> AMP + Diphosphate + NAD+ + L-Glutamate (R00257, EC 6.3.5.1). Catalysed by NAD+ synthase (glutamine-hydrolysing): nadE (OI25_652).

Reaction sequence 2
1. Nicotinate => 6-Hydroxynicotinate. Nicotinate + H2O + 2 Ferricytochrome <=> 6-Hydroxynicotinate + 2 Ferrocytochrome + 2 H+ (R09473, EC 1.17.2.1). Catalysed by nicotinate dehydrogenase subunit A: OI25_6349, OI25_6803; nicotinate dehydrogenase subunit B: OI25_6350, OI25_6797, OI25_6804.
2. 6-Hydroxynicotinate => 2,5-Dihydroxypyridine. 6-Hydroxynicotinate + NADH + Oxygen + H+ <=> 2,5-Dihydroxypyridine + NAD+ + CO2 + H2O (R08764, EC 1.14.13.114). Catalysed by 6-hydroxynicotinate 3-monooxygenase: OI25_6802.
3. 2,5-Dihydroxypyridine => N-Formylmaleamic acid. 2,5-Dihydroxypyridine + Oxygen <=> N-Formylmaleamic acid (R09125, EC 1.13.11.9). Catalysed by 2,5-dihydroxypyridine 5,6-dioxygenase: OI25_6799.
4. N-Formylmaleamic acid => Maleamate. N-Formylmaleamic acid + H2O <=> Maleamate + Formate (R09126, EC 3.5.1.106). Catalysed by N-formylmaleamate deformylase: OI25_6800.
5. Maleamate => Maleic acid. Maleic acid + Ammonia <=> Maleamate + H2O (R03540, EC 3.5.1.107). Catalysed by maleamate amidohydrolase: OI25_6798.
6. Maleic acid <=> Fumarate (R01087, EC 5.2.1.1). Catalysed by maleate isomerase: OI25_318, eutA (OI25_3921), OI25_5600, OI25_6801.

Further reactions
* Succinate semialdehyde => Succinate. Succinate semialdehyde + NAD+ + H2O <=> Succinate + NADH + H+ (R00713, EC 1.2.1.16). Catalysed by succinate-semialdehyde dehydrogenase / glutarate-semialdehyde dehydrogenase: OI25_3738, OI25_4779, OI25_5385, gabD (OI25_6584), OI25_7296, OI25_7340, OI25_7367.
* Succinate semialdehyde => Succinate. Succinate semialdehyde + NADP+ + H2O <=> Succinate + NADPH + H+ (R00714, EC 1.2.1.16, 1.2.1.79). Catalysed by succinate-semialdehyde dehydrogenase / glutarate-semialdehyde dehydrogenase: OI25_3738, OI25_4779, OI25_5385, gabD, OI25_7296, OI25_7340, OI25_7367.
* 6-Hydroxynicotinate => 6-Oxo-1,4,5,6-tetrahydronicotinate. 6-Hydroxynicotinate + Reduced ferredoxin <=> 6-Oxo-1,4,5,6-tetrahydronicotinate + Oxidized ferredoxin (R03164, EC 1.3.7.1). Catalysed by 6-hydroxynicotinate reductase: OI25_6341.
* 6-Oxo-1,4,5,6-tetrahydronicotinate => 2-Formylglutarate. 6-Oxo-1,4,5,6-tetrahydronicotinate + 2 H2O <=> 2-Formylglutarate + Ammonia (R07984, EC 3.5.2.18). Catalysed by enamidase: OI25_6348.
* Nicotinate D-ribonucleotide <=> Nicotinate. Nicotinate D-ribonucleotide + Diphosphate + ADP + Orthophosphate <=> Nicotinate + 5-Phospho-alpha-D-ribose 1-diphosphate + ATP + H2O + H+ (R01724, EC 6.3.4.21). Catalysed by nicotinate phosphoribosyltransferase: pncB (OI25_2489).
* Nicotinate D-ribonucleotide => Nicotinate D-ribonucleoside. Nicotinate D-ribonucleotide + H2O <=> Nicotinate D-ribonucleoside + Orthophosphate (R03346, EC 3.1.3.5). Catalysed by 5'-nucleotidase: OI25_1067; 5'/3'-nucleotidase: surE (OI25_3382).
* Nicotinamide D-ribonucleotide <=> NAD+. ATP + Nicotinamide D-ribonucleotide <=> Diphosphate + NAD+ (R00137, EC 2.7.7.18). Catalysed by nicotinate-nucleotide adenylyltransferase: OI25_480.
* NAD+ => NADP+. ATP + NAD+ <=> ADP + NADP+ (R00104, EC 2.7.1.23). Catalysed by NAD+ kinase: OI25_966.
* NAD+ <=> NADP+. NADPH + NAD+ + H+ <=> NADP+ + NADH + H+ (R13176, EC 7.1.1.1). Catalysed by proton-translocating NAD(P)+ transhydrogenase subunit alpha: OI25_1010, OI25_1011; proton-translocating NAD(P)+ transhydrogenase subunit beta: OI25_1009, OI25_4571.
* Nicotinamide D-ribonucleotide <=> Nicotinamide. Nicotinamide D-ribonucleotide + Diphosphate <=> Nicotinamide + 5-Phospho-alpha-D-ribose 1-diphosphate (R01271, EC 2.4.2.12). Catalysed by nicotinamide phosphoribosyltransferase: OI25_6949.
* Nicotinamide D-ribonucleotide => Nicotinate D-ribonucleotide. Nicotinamide D-ribonucleotide + H2O <=> Nicotinate D-ribonucleotide + Ammonia (R02322, EC 3.5.1.42). Catalysed by nicotinamide-nucleotide amidase: OI25_2013.
* Nicotinamide D-ribonucleotide => Nicotinamide-beta-riboside. Nicotinamide D-ribonucleotide + H2O <=> Nicotinamide-beta-riboside + Orthophosphate (R02323, EC 3.1.3.5). Catalysed by 5'-nucleotidase: OI25_1067; 5'/3'-nucleotidase: surE.

The pathway described above: Nicotinate and nicotinamide metabolism - Paraburkholderia fungorum
KEGG pathway bfn00760
Class: Metabolism > Metabolism of cofactors and vitamins

Modules complete in this genome
* NAD biosynthesis, aspartate => quinolinate => NAD (M00115)
* Nicotinate degradation, nicotinate => fumarate (M00622)
